One subsystem of Haecon_GEMv0.1 (haecon-GEM), a genome-scale metabolic model of Haemonchus contortus: 19 reactions and 15 genes.

1. MAR00001, EC 3.1.1.34, 3.1.1.23
   chylomicron -> chylomicron remnant + 77243 TAG-chylomicron pool  (extracellular)
   Genes: V3C99_016068 or V3C99_017256
   Evidence: PMID 3942763, 1279089, 5057882, 8728311, 16200213

2. 1,2-diacyl-sn-glycerol acylhydrolase, EC 3.1.1.3
   1,2-diacylglycerol-chylomicron pool + H2O -> 1-acylglycerol-chylomicron pool + fatty acid-chylomicron pool  (extracellular)
   Genes: V3C99_000186 or V3C99_000993 or V3C99_012787 or V3C99_014168 or V3C99_017615 or V3C99_017770
   Evidence: PMID 11040182, 1379598, 11812220, 15224187

3. 1-acylglycerol acylhydrolase, EC 3.1.1.23
   1-acylglycerol-chylomicron pool + H2O -> glycerol + fatty acid-chylomicron pool  (cytosol)
   Genes: V3C99_016068
   Evidence: PMID 2318975, 15272052, 8526865, 889853, 9341166

4. sn-Glycerol-3-phosphate:(acceptor) 2-oxidoreductase, EC 1.1.5.3
   FAD + sn-glycerol-3-phosphate -> DHAP + FADH2  (mitochondria)
   Genes: V3C99_003658
   Evidence: PMID 11955283, 2115809, 2923620, 3338458, 340460, 8401296, 8549872, 8579375, 9171333, 9244403, 9559543, 7821823, 8687421, 8163052

5. 1,2-diacyl-sn-glycerol acylhydrolase, EC 3.1.1.3
   1,2-diacylglycerol-LD-PI pool + H2O -> 1-acylglycerol-LD-PI pool + H+ + fatty acid pool  (cytosol)
   Genes: V3C99_000186 or V3C99_000993 or V3C99_012787 or V3C99_014168 or V3C99_017615 or V3C99_017770
   Evidence: PMID 11812220, 15224187

6. 1-acylglycerol acylhydrolase, EC 3.1.1.23
   1-acylglycerol-LD-PI pool + H2O -> glycerol + H+ + fatty acid pool  (cytosol)
   Genes: V3C99_016068
   Evidence: PMID 15272052, 8526865, 889853, 9341166

7. 1,2-diacyl-sn-glycerol acylhydrolase, EC 3.1.1.3
   1,2-diacylglycerol-LD-PC pool + H2O -> 1-acylglycerol-LD-PC pool + H+ + fatty acid pool  (cytosol)
   Genes: V3C99_000186 or V3C99_000993 or V3C99_012787 or V3C99_014168 or V3C99_017615 or V3C99_017770
   Evidence: PMID 11812220, 15224187

8. 1-acylglycerol acylhydrolase, EC 3.1.1.23
   1-acylglycerol-LD-PC pool + H2O -> glycerol + H+ + fatty acid pool  (cytosol)
   Genes: V3C99_016068
   Evidence: PMID 15272052, 8526865, 889853, 9341166

9. 1,2-diacyl-sn-glycerol acylhydrolase, EC 3.1.1.3
   1,2-diacylglycerol-LD-PE pool + H2O -> 1-acylglycerol-LD-PE pool + H+ + fatty acid pool  (cytosol)
   Genes: V3C99_000186 or V3C99_000993 or V3C99_012787 or V3C99_014168 or V3C99_017615 or V3C99_017770
   Evidence: PMID 11812220, 15224187

10. 1-acylglycerol acylhydrolase, EC 3.1.1.23
   1-acylglycerol-LD-PE pool + H2O -> glycerol + H+ + fatty acid pool  (cytosol)
   Genes: V3C99_016068
   Evidence: PMID 15272052, 8526865, 889853, 9341166

11. 1,2-diacyl-sn-glycerol acylhydrolase, EC 3.1.1.3
   1,2-diacylglycerol-LD-PS pool + H2O -> 1-acylglycerol-LD-PS pool + H+ + fatty acid pool  (cytosol)
   Genes: V3C99_000186 or V3C99_000993 or V3C99_012787 or V3C99_014168 or V3C99_017615 or V3C99_017770
   Evidence: PMID 11812220, 15224187

12. 1-acylglycerol acylhydrolase, EC 3.1.1.23
   1-acylglycerol-LD-PS pool + H2O -> glycerol + H+ + fatty acid pool  (cytosol)
   Genes: V3C99_016068
   Evidence: PMID 15272052, 8526865, 889853, 9341166

13. 1,2-diacyl-sn-glycerol acylhydrolase, EC 3.1.1.3
   1,2-diacylglycerol-LD-SM pool + H2O -> 1-acylglycerol-LD-SM pool + H+ + fatty acid pool  (cytosol)
   Genes: V3C99_000186 or V3C99_000993 or V3C99_012787 or V3C99_014168 or V3C99_017615 or V3C99_017770
   Evidence: PMID 11812220, 15224187

14. 1-acylglycerol acylhydrolase, EC 3.1.1.23
   1-acylglycerol-LD-SM pool + H2O -> glycerol + H+ + fatty acid pool  (cytosol)
   Genes: V3C99_016068
   Evidence: PMID 15272052, 8526865, 889853, 9341166

15. ATP:1,2-diacylglycerol 3-phosphotransferase, EC 2.7.1.107
   1,2-diacylglycerol-LD-TAG pool + ATP -> ADP + H+ + phosphatidate-LD-TAG pool  (cytosol)
   Genes: V3C99_001484 or V3C99_007868 or V3C99_011050 or V3C99_017350 or V3C99_018886

16. acyl-CoA:1,2-diacyl-sn-glycerol O-acyltransferase, EC 2.3.1.20, 2.3.1.22
   1,2-diacylglycerol-LD-TAG pool + acyl-CoA pool -> CoA + TAG-LD pool  (cytosol)
   Genes: V3C99_004062
   Evidence: PMID 9789033

17. triacylglycerol acylhydrolase, EC 3.1.1.3
   H2O + TAG-LD pool -> 1,2-diacylglycerol-LD-TAG pool + H+ + fatty acid pool  (cytosol)
   Genes: V3C99_000186 or V3C99_000993 or V3C99_012787 or V3C99_014168 or V3C99_017615 or V3C99_017770
   Evidence: PMID 11812220, 15224187

18. 1,2-diacyl-sn-glycerol acylhydrolase, EC 3.1.1.3
   1,2-diacylglycerol-LD-TAG pool + H2O -> 1-acylglycerol-LD-TG1 pool + H+ + fatty acid pool  (cytosol)
   Genes: V3C99_000186 or V3C99_000993 or V3C99_012787 or V3C99_014168 or V3C99_017615 or V3C99_017770
   Evidence: PMID 11812220, 15224187

19. 1-acylglycerol acylhydrolase, EC 3.1.1.23
   1-acylglycerol-LD-TG1 pool + H2O -> glycerol + H+ + fatty acid pool  (cytosol)
   Genes: V3C99_016068
   Evidence: PMID 15272052, 8526865, 889853, 9341166

Subsystem: Acylglycerides metabolism